A KEGG organism pathway
Organism: Immundisolibacter cernigliae (Prokaryotes > Bacteria > other Gammaproteobacteria > Immundisolibacter)
Projected from a reference pathway through KEGG orthologs, so not all of it need apply to this organism.

Reactions
* 2-Fluorobenzoate => 2-Fluorocyclohexadiene-cis,cis-1,2-diol-1-carboxylate. 2-Fluorobenzoate + NADH + H+ + Oxygen <=> 2-Fluorocyclohexadiene-cis,cis-1,2-diol-1-carboxylate + NAD+ (R08100, EC 1.14.12.10). Catalysed by benzoate/toluate 1,2-dioxygenase subunit alpha: PG2T_01050, PG2T_01260, PG2T_02300, PG2T_03675, PG2T_05405, PG2T_08365, PG2T_08590, PG2T_10265, PG2T_10535, PG2T_11060, PG2T_11240, PG2T_11245, PG2T_12130, PG2T_12865, PG2T_13075, PG2T_13080, PG2T_13175, PG2T_13345, PG2T_14885; benzoate/toluate 1,2-dioxygenase subunit beta: PG2T_00915, PG2T_01045, PG2T_01255, PG2T_10270, PG2T_11330, PG2T_12125, PG2T_12870.
* 2-Fluorobenzoate => 6-Fluorocyclohexadiene-cis,cis-1,2-diol-1-carboxylate. 2-Fluorobenzoate + NADH + H+ + Oxygen <=> 6-Fluorocyclohexadiene-cis,cis-1,2-diol-1-carboxylate + NAD+ (R08101, EC 1.14.12.10). Catalysed by benzoate/toluate 1,2-dioxygenase subunit alpha: PG2T_01050, PG2T_01260, PG2T_02300, PG2T_03675, PG2T_05405, PG2T_08365, PG2T_08590, PG2T_10265, PG2T_10535, PG2T_11060, PG2T_11240, PG2T_11245, PG2T_12130, PG2T_12865, PG2T_13075, PG2T_13080, PG2T_13175, PG2T_13345, PG2T_14885; benzoate/toluate 1,2-dioxygenase subunit beta: PG2T_00915, PG2T_01045, PG2T_01255, PG2T_10270, PG2T_11330, PG2T_12125, PG2T_12870.
* 3-Fluorobenzoate => 3-Fluorocyclohexadiene-cis,cis-1,2-diol-1-carboxylate. 3-Fluorobenzoate + NADH + Oxygen + H+ <=> 3-Fluorocyclohexadiene-cis,cis-1,2-diol-1-carboxylate + NAD+ (R08108, EC 1.14.12.10). Catalysed by benzoate/toluate 1,2-dioxygenase subunit alpha: PG2T_01050, PG2T_01260, PG2T_02300, PG2T_03675, PG2T_05405, PG2T_08365, PG2T_08590, PG2T_10265, PG2T_10535, PG2T_11060, PG2T_11240, PG2T_11245, PG2T_12130, PG2T_12865, PG2T_13075, PG2T_13080, PG2T_13175, PG2T_13345, PG2T_14885; benzoate/toluate 1,2-dioxygenase subunit beta: PG2T_00915, PG2T_01045, PG2T_01255, PG2T_10270, PG2T_11330, PG2T_12125, PG2T_12870.
* 3-Fluorocyclohexadiene-cis,cis-1,2-diol-1-carboxylate => 3-Fluorocatechol. 3-Fluorocyclohexadiene-cis,cis-1,2-diol-1-carboxylate + NAD+ <=> 3-Fluorocatechol + NADH + CO2 + H+ (R08111, EC 1.3.1.25). Catalysed by dihydroxycyclohexadiene carboxylate dehydrogenase: PG2T_09665.
* 3-Fluorobenzoate => 5-Fluorocyclohexadiene-cis,cis-1,2-diol-1-carboxylate. 3-Fluorobenzoate + NADH + H+ + Oxygen <=> 5-Fluorocyclohexadiene-cis,cis-1,2-diol-1-carboxylate + NAD+ (R08109, EC 1.14.12.10). Catalysed by benzoate/toluate 1,2-dioxygenase subunit alpha: PG2T_01050, PG2T_01260, PG2T_02300, PG2T_03675, PG2T_05405, PG2T_08365, PG2T_08590, PG2T_10265, PG2T_10535, PG2T_11060, PG2T_11240, PG2T_11245, PG2T_12130, PG2T_12865, PG2T_13075, PG2T_13080, PG2T_13175, PG2T_13345, PG2T_14885; benzoate/toluate 1,2-dioxygenase subunit beta: PG2T_00915, PG2T_01045, PG2T_01255, PG2T_10270, PG2T_11330, PG2T_12125, PG2T_12870.
* 5-Fluorocyclohexadiene-cis,cis-1,2-diol-1-carboxylate => 4-Fluorocatechol. 5-Fluorocyclohexadiene-cis,cis-1,2-diol-1-carboxylate + NAD+ <=> 4-Fluorocatechol + NADH + CO2 + H+ (R08112, EC 1.3.1.25). Catalysed by dihydroxycyclohexadiene carboxylate dehydrogenase: PG2T_09665.
* 4-Fluorobenzoate => 4-Fluorocyclohexadiene-cis,cis-1,2-diol-1-carboxylate. 4-Fluorobenzoate + NADH + H+ + Oxygen <=> 4-Fluorocyclohexadiene-cis,cis-1,2-diol-1-carboxylate + NAD+ (R08110, EC 1.14.12.10). Catalysed by benzoate/toluate 1,2-dioxygenase subunit alpha: PG2T_01050, PG2T_01260, PG2T_02300, PG2T_03675, PG2T_05405, PG2T_08365, PG2T_08590, PG2T_10265, PG2T_10535, PG2T_11060, PG2T_11240, PG2T_11245, PG2T_12130, PG2T_12865, PG2T_13075, PG2T_13080, PG2T_13175, PG2T_13345, PG2T_14885; benzoate/toluate 1,2-dioxygenase subunit beta: PG2T_00915, PG2T_01045, PG2T_01255, PG2T_10270, PG2T_11330, PG2T_12125, PG2T_12870.
* 4-Fluorocyclohexadiene-cis,cis-1,2-diol-1-carboxylate => 4-Fluorocatechol. 4-Fluorocyclohexadiene-cis,cis-1,2-diol-1-carboxylate + NAD+ <=> 4-Fluorocatechol + NADH + CO2 + H+ (R08113, EC 1.3.1.25). Catalysed by dihydroxycyclohexadiene carboxylate dehydrogenase: PG2T_09665.

Name of this pathway: Fluorobenzoate degradation - Immundisolibacter cernigliae
KEGG pathway gbi00364
Class: Metabolism > Xenobiotics biodegradation and metabolism
